MapMan bin: DNA damage response > nucleotide excision repair (NER) > global genome nucleotide excision repair (GG-NER)
Species: Spirodela polyrhiza
Database: MapMan bin assignment (MapMan store resource 545)
Identifier: 14.6.1
Parent bin: DNA damage response > nucleotide excision repair (NER)
Child terms with annotated genes: DNA damage response > nucleotide excision repair (NER) > global genome nucleotide excision repair (GG-NER) > multifunctional centrin (CEN1/2) (1); DNA damage response > nucleotide excision repair (NER) > global genome nucleotide excision repair (GG-NER) > DNA repair protein (XPC) (1); DNA damage response > nucleotide excision repair (NER) > global genome nucleotide excision repair (GG-NER) > UV-damaged DNA-binding protein (UV-DDB) heterodimer (2)

DNA damage response > nucleotide excision repair (NER) > global genome nucleotide excision repair (GG-NER) > multifunctional centrin (CEN1/2) (1):
- spipo2g0046500

DNA damage response > nucleotide excision repair (NER) > global genome nucleotide excision repair (GG-NER) > DNA repair protein (XPC) (1):
- spipo15g0033900

DNA damage response > nucleotide excision repair (NER) > global genome nucleotide excision repair (GG-NER) > UV-damaged DNA-binding protein (UV-DDB) heterodimer (2):
- spipo13g0044200
- spipo23g0002000
